A KEGG organism pathway
Organism: Sphingorhabdus sp. YGSMI21 (Prokaryotes > Bacteria > Alphaproteobacteria > Sphingorhabdus)
The steps and any description are KEGG's general ones. This genome's genes are matched to them by orthology.

## Reactions
  3-[(3aS,4S,5R,7aS)-5-Hydroxy-7a-methyl-1-oxooctahydro-1H-inden-4-yl]-3-oxopropanoyl-CoA => Acetyl-CoA + (3aS,4S,5R,7aS)-5-Hydroxy-7a-methyl-1-oxooctahydro-1H-indene-4-carboxyl-CoA. 3-[(3aS,4S,5R,7aS)-5-Hydroxy-7a-methyl-1-oxooctahydro-1H-inden-4-yl]-3-oxopropanoyl-CoA + CoA <=> (3aS,4S,5R,7aS)-5-Hydroxy-7a-methyl-1-oxooctahydro-1H-indene-4-carboxyl-CoA + Acetyl-CoA (R13479, EC 2.3.1.16). Catalysed by acetyl-CoA acyltransferase: CHN51_07890, CHN51_08500, CHN51_15060.
  9-Carboxy-6-methyl-3,7-dioxononanoyl-CoA => Acetyl-CoA + 7-Carboxy-4-methyl-5-oxoheptanoyl-CoA. 9-Carboxy-6-methyl-3,7-dioxononanoyl-CoA + CoA <=> 7-Carboxy-4-methyl-5-oxoheptanoyl-CoA + Acetyl-CoA (R13483, EC 2.3.1.16). Catalysed by acetyl-CoA acyltransferase: CHN51_07890, CHN51_08500, CHN51_15060.
  Delta4-Dafachronic acid => (25S)-3-Oxocholest-4-en-26-oyl-CoA. ATP + Delta4-Dafachronic acid + CoA <=> AMP + Diphosphate + (25S)-3-Oxocholest-4-en-26-oyl-CoA (R10770, EC 6.2.1.42). Catalysed by 3-oxocholest-4-en-26-oate---CoA ligase: CHN51_00265, CHN51_05335.
  (25R)-3-Oxocholest-4-en-26-oate => (25R)-3-Oxocholest-4-en-26-oyl-CoA. (25R)-3-Oxocholest-4-en-26-oate + ATP + CoA <=> (25R)-3-Oxocholest-4-en-26-oyl-CoA + AMP + Diphosphate (R13461, EC 6.2.1.42). Catalysed by 3-oxocholest-4-en-26-oate---CoA ligase: CHN51_00265, CHN51_05335.
  (25R)-3-Oxocholest-4-en-26-oyl-CoA <=> (25S)-3-Oxocholest-4-en-26-oyl-CoA (R13462, EC 5.1.99.4). Catalysed by alpha-methylacyl-CoA racemase: CHN51_09610.
  Testosterone => Androstenedione. Testosterone + NAD+ <=> Androstenedione + NADH + H+ (R01836, EC 1.1.1.51). Catalysed by 3(or 17)beta-hydroxysteroid dehydrogenase: CHN51_03345, CHN51_03375, CHN51_18065.
  Testosterone => Androstenedione. Testosterone + NADP+ <=> Androstenedione + NADPH + H+ (R01838, EC 1.1.1.51). Catalysed by 3(or 17)beta-hydroxysteroid dehydrogenase: CHN51_03345, CHN51_03375, CHN51_18065.
  Epiandrosterone => 5alpha-Androstane-3,17-dione. Epiandrosterone + NAD+ <=> 5alpha-Androstane-3,17-dione + NADH + H+ (R09956, EC 1.1.1.51). Catalysed by 3(or 17)beta-hydroxysteroid dehydrogenase: CHN51_03345, CHN51_03375, CHN51_18065.
  Dehydroepiandrosterone => 5-Androstene-3,17-dione. Dehydroepiandrosterone + NAD+ <=> 5-Androstene-3,17-dione + NADH + H+ (R09957, EC 1.1.1.51). Catalysed by 3(or 17)beta-hydroxysteroid dehydrogenase: CHN51_03345, CHN51_03375, CHN51_18065.
  5-Androstene-3,17-dione <=> Androstenedione (R09955, EC 5.3.3.1). Catalysed by steroid Delta-isomerase: CHN51_03380.
  3,24-Dioxocholest-4-en-26-oyl-CoA => Propanoyl-CoA + 3-Oxochol-4-en-24-oyl-CoA. 3,24-Dioxocholest-4-en-26-oyl-CoA + CoA <=> 3-Oxochol-4-en-24-oyl-CoA + Propanoyl-CoA (R13467, EC 2.3.1.16). Catalysed by acetyl-CoA acyltransferase: CHN51_07890, CHN51_08500, CHN51_15060.
  3,22-Dioxochol-4-en-24-oyl-CoA => Acetyl-CoA + 3-Oxopregnene-20-carboxyl-CoA. 3,22-Dioxochol-4-en-24-oyl-CoA + CoA <=> 3-Oxopregnene-20-carboxyl-CoA + Acetyl-CoA (R13471, EC 2.3.1.16). Catalysed by acetyl-CoA acyltransferase: CHN51_07890, CHN51_08500, CHN51_15060.

Name of this pathway: Steroid degradation - Sphingorhabdus sp. YGSMI21
KEGG pathway sphy00984
Class: Metabolism > Xenobiotics biodegradation and metabolism
